Organism: Eragrostis curvula
Source: MapMan bin assignment (PLAZA 5.0)

Genes assigned to this bin (4):
EJB05_26524, EJB05_26337, EJB05_11279, EJB05_23127

MapMan bin: RNA processing > mRNA sequestration > mRNA-binding regulatory factor (UBP1)
Identifier: 16.8.3
Parent bin: RNA processing > mRNA sequestration
